Glycogen biosynthesis in Noviherbaspirillum autotrophicum

Class: Glycan biosynthesis. Proteins placed by automatic annotation (unreviewed entries).

Member: starch synthase (EC 2.4.1.21). Genes: glgA (TSA66_08625, A0A0C1Y9D2)
  [(1->4)-alpha-D-glucosyl](n) + ADP-alpha-D-glucose = [(1->4)-alpha-D-glucosyl](n+1) + ADP + H(+) [RHEA:18189]
Other members. Genes: glgB (TSA66_08590, A0A0C2BLK6)
